MapMan bin: Lipid metabolism > glycerolipid metabolism > glycerolipid degradation > triacylglycerol lipase activities > diacyl-/triacylglycerol lipase activities > lipase (LIP)
Species: Beta vulgaris subsp. vulgaris
Database: MapMan bin assignment (MapMan store resource 534)
Identifier: 5.2.10.1.2.2
Parent bin: Lipid metabolism > glycerolipid metabolism > glycerolipid degradation > triacylglycerol lipase activities > diacyl-/triacylglycerol lipase activities

Genes assigned to this bin (2):
- bv9_204320_ynde
- bv9_223740_okne
